One subsystem of EMBL GEMs Campylobacter helveticus ATCC 51209, a genome-scale metabolic model of Campylobacter helveticus ATCC 51209: 5 reactions and 8 genes.
The model file names no subsystems; reactions are grouped by the subsystem or pathway that their identifiers have in BiGG, VMH, KEGG or MetaCyc, so a group may be only a fragment of its pathway.

reaction | equation | compartment | EC | gene rule | PMID
Agmatine deaminase | Agmatine + H2O -> H+ + Ammonium + N-Carbamoylputrescine | cytosol | 3.5.3.12 | CHELV3228_RS04400 | -
N-carbamoylputrescine amidohydrolase | 2 H+ + 2 H2O + N-Carbamoylputrescine -> Bicarbonate + Ammonium + Putrescine | cytosol | - | CHELV3228_RS04410 | -
Nitrate reductase (Ubiquinol-8) | Ubiquinol-8 [cytosol] + Nitrate [periplasm] -> Ubiquinone-8 [cytosol] + H2O [periplasm] + Nitrite [periplasm] | several | - | nrfH and CHELV3228_RS04850 and napH and napG and napA | -
Nitrite reductase (cytochrome) periplasmic | 8 H+ + Nitrite + 6 Periplasmic cytochromes c type - reduced -> 2 H2O + Ammonium + 6 Periplasmic cytochromes c type oxidized | periplasm | - | CHELV3228_RS03155 | -
Nitrate reductase (Menaquinol-8) (periplasm) | Menaquinol 8 [cytosol] + Nitrate [periplasm] -> Menaquinone 8 [cytosol] + H2O [periplasm] + Nitrite [periplasm] | several | 1.7.99.4 | nrfH and CHELV3228_RS04850 and napA | -

Subsystem: Nitrogen metabolism